Pyruvate metabolism - Brachypodium distachyon (stiff brome)
KEGG pathway bdi00620
Organism: Brachypodium distachyon (stiff brome) (Eukaryotes > Plants > Monocots > Grass family)
Projected from a reference pathway through KEGG orthologs, so not all of it need apply to this organism.
Class: Metabolism > Carbohydrate metabolism

C4-dicarboxylic acid cycle, NADP - malic enzyme type (module M00172, complete in this genome)
1) Phosphoenolpyruvate => Oxaloacetate. Orthophosphate + Oxaloacetate <=> H2O + Phosphoenolpyruvate + CO2 (R00345, EC 4.1.1.31). Catalysed by phosphoenolpyruvate carboxylase: 100821713, 100829108, 100836533, 100842943, 100843249, 100845336.
2) Oxaloacetate <=> (S)-Malate. (S)-Malate + NADP+ <=> Oxaloacetate + NADPH + H+ (R00343, EC 1.1.1.82). Catalysed by malate dehydrogenase (NADP+): 100837587.
3) (S)-Malate <=> Pyruvate + CO2. (S)-Malate + NADP+ <=> Pyruvate + CO2 + NADPH + H+ (R00216, EC 1.1.1.40). Catalysed by malate dehydrogenase (oxaloacetate-decarboxylating)(NADP+): 100827888, 100830323, 100832025, 100833074.
4) Pyruvate <=> Phosphoenolpyruvate. ATP + Pyruvate + Orthophosphate <=> AMP + Phosphoenolpyruvate + Diphosphate (R00206, EC 2.7.9.1). Catalysed by pyruvate, orthophosphate dikinase: 100840523.

Pyruvate oxidation, pyruvate => acetyl-CoA (module M00307, complete in this genome)
1) Pyruvate + Thiamin diphosphate => 2-(alpha-Hydroxyethyl)thiamine diphosphate. Pyruvate + Thiamin diphosphate <=> 2-(alpha-Hydroxyethyl)thiamine diphosphate + CO2 (R00014, EC 1.2.4.1). Catalysed by pyruvate dehydrogenase E1 component subunit alpha: 100821082, 100841947, 100843225; pyruvate dehydrogenase E1 component subunit beta: 100823497, 100827441, 100835788, 100845850.
2) 2-(alpha-Hydroxyethyl)thiamine diphosphate + Enzyme N6-(lipoyl)lysine <=> [Dihydrolipoyllysine-residue acetyltransferase] S-acetyldihydrolipoyllysine + Thiamin diphosphate (R03270, EC 1.2.4.1). Catalysed by pyruvate dehydrogenase E1 component subunit alpha: 100821082, 100841947, 100843225; pyruvate dehydrogenase E1 component subunit beta: 100823497, 100827441, 100835788, 100845850.
3) [Dihydrolipoyllysine-residue acetyltransferase] S-acetyldihydrolipoyllysine <=> Acetyl-CoA + Enzyme N6-(dihydrolipoyl)lysine. Acetyl-CoA + Enzyme N6-(dihydrolipoyl)lysine <=> CoA + [Dihydrolipoyllysine-residue acetyltransferase] S-acetyldihydrolipoyllysine (R02569, EC 2.3.1.12). Catalysed by pyruvate dehydrogenase E2 component (dihydrolipoyllysine-residue acetyltransferase): 100823294, 100825328, 100830020, 100830979, 100839523, 100846462.
  Alternative to steps 1-3: Pyruvate => Acetyl-CoA. Pyruvate + CoA + NAD+ <=> Acetyl-CoA + CO2 + NADH + H+ (R00209, EC 1.2.1.104). Catalysed by pyruvate dehydrogenase E1 component subunit alpha: 100821082, 100841947, 100843225; pyruvate dehydrogenase E1 component subunit beta: 100823497, 100827441, 100835788, 100845850; dihydrolipoyl dehydrogenase: 100823154, 100826755, 100830109, 100837564; pyruvate dehydrogenase E2 component (dihydrolipoyllysine-residue acetyltransferase): 100823294, 100825328, 100830020, 100830979, 100839523, 100846462.
4) Enzyme N6-(dihydrolipoyl)lysine <=> Enzyme N6-(lipoyl)lysine. Enzyme N6-(dihydrolipoyl)lysine + NAD+ <=> Enzyme N6-(lipoyl)lysine + NADH + H+ (R07618, EC 1.8.1.4). Catalysed by dihydrolipoyl dehydrogenase: 100823154, 100826755, 100830109, 100837564.

Further reactions
  Oxaloacetate <=> (S)-Malate. (S)-Malate + NAD+ <=> Oxaloacetate + NADH + H+ (R00342, EC 1.1.1.37). Catalysed by malate dehydrogenase: 100822821, 100841049; malate dehydrogenase: 100831548, 100832550, 100832576, 100838923, 100841882.
  Phosphoenolpyruvate => Pyruvate. ATP + Pyruvate <=> ADP + Phosphoenolpyruvate (R00200, EC 2.7.1.40). Catalysed by pyruvate kinase: 100821914, 100823647, 100824548, 100830749, 100834647, 100835468, 100836807, 100837912, 100841333.
  Acetyl phosphate => Acetate. Acetyl phosphate + H2O <=> Acetate + Orthophosphate (R00317, EC 3.6.1.7). Catalysed by acylphosphatase: 100837969.
  Acetate <=> Acetyl adenylate. ATP + Acetate <=> Diphosphate + Acetyl adenylate (R00316, EC 6.2.1.1). Catalysed by acetyl-CoA synthetase: 100827025, 100839844; acetate/butyrate---CoA ligase: 100835764, 100836068.
  Acetyl adenylate <=> Acetyl-CoA. Acetyl adenylate + CoA <=> AMP + Acetyl-CoA (R00236, EC 6.2.1.1). Catalysed by acetyl-CoA synthetase: 100827025, 100839844; acetate/butyrate---CoA ligase: 100835764, 100836068.
  Acetyl-CoA => Acetoacetyl-CoA. 2 Acetyl-CoA <=> CoA + Acetoacetyl-CoA (R00238, EC 2.3.1.9). Catalysed by acetyl-CoA C-acetyltransferase: 100822502, 100836749.
  Acetyl-CoA => (S)-Malate. (S)-Malate + CoA <=> Acetyl-CoA + H2O + Glyoxylate (R00472, EC 2.3.3.9). Catalysed by malate synthase: 100830169.
  (S)-Malate <=> Pyruvate. (S)-Malate + NAD+ <=> Pyruvate + CO2 + NADH + H+ (R00214, EC 1.1.1.39). Catalysed by malate dehydrogenase (decarboxylating): 100838567, 100844092.
  Acetyl-CoA => Malonyl-CoA. ATP + Acetyl-CoA + HCO3- <=> ADP + Orthophosphate + Malonyl-CoA (R00742, EC 6.4.1.2). Catalysed by acetyl-CoA carboxylase / biotin carboxylase 1: 100834926, 100846375.
  Acetyl-CoA => alpha-Isopropylmalate. alpha-Isopropylmalate + CoA <=> Acetyl-CoA + 3-Methyl-2-oxobutanoic acid + H2O (R01213, EC 2.3.3.13). Catalysed by 2-isopropylmalate synthase: 100832390.
  (R)-Lactate => Pyruvate. (R)-Lactate + 2 Ferricytochrome c <=> Pyruvate + 2 Ferrocytochrome c + 2 H+ (R00197, EC 1.1.2.4). Catalysed by D-lactate dehydrogenase (cytochrome): 100834649.
  Oxaloacetate <=> Phosphoenolpyruvate. ATP + Oxaloacetate <=> ADP + Phosphoenolpyruvate + CO2 (R00341, EC 4.1.1.49). Catalysed by phosphoenolpyruvate carboxykinase (ATP): 100830661.
  Phosphoenolpyruvate => Pyruvate. Nucleoside triphosphate + Pyruvate <=> NDP + Phosphoenolpyruvate (R02320, EC 2.7.1.40). Catalysed by pyruvate kinase: 100821914, 100823647, 100824548, 100830749, 100834647, 100835468, 100836807, 100837912, 100841333.
  (S)-Malate <=> Fumarate. (S)-Malate <=> Fumarate + H2O (R01082, EC 4.2.1.2). Catalysed by fumarate hydratase, class II: 100821540.
  (S)-Lactate <=> Pyruvate. (S)-Lactate + NAD+ <=> Pyruvate + NADH + H+ (R00703, EC 1.1.1.27). Catalysed by L-lactate dehydrogenase: 100846734.
  Ethanol <=> Acetaldehyde. Ethanol + NADP+ <=> Acetaldehyde + NADPH + H+ (R00746, EC 1.1.1.2). Catalysed by alcohol dehydrogenase (NADP+): 100821904, 100822521, 100825600, 100843184, 100846809.
  Acetaldehyde <=> Acetate. Acetaldehyde + NAD+ + H2O <=> Acetate + NADH + H+ (R00710, EC 1.2.1.3). Catalysed by aldehyde dehydrogenase (NAD+): 100824147, 100827821, 100833155, 100835945, 100836459, 100845463, 104584764; aldehyde dehydrogenase family 7 member A1: 100831288.
  Ethanol <=> Acetaldehyde. Ethanol + NAD+ <=> Acetaldehyde + NADH + H+ (R00754, EC 1.1.1.1). Catalysed by alcohol dehydrogenase: 100826134, 100832659; S-(hydroxymethyl)glutathione dehydrogenase / alcohol dehydrogenase: 100821142, 100822825, 100828897, 100838531, 100844236; alcohol dehydrogenase class-P: 100826134, 100832659, 100840260, 100840565, 100840863.
  (R)-S-Lactoylglutathione => (R)-Lactate. (R)-S-Lactoylglutathione + H2O <=> Glutathione + (R)-Lactate (R01736, EC 3.1.2.6). Catalysed by hydroxyacylglutathione hydrolase: 100831277, 100832703.
  Methylglyoxal => (R)-Lactate. (R)-Lactate <=> Methylglyoxal + H2O (R09796, EC 4.2.1.130). Catalysed by D-lactate dehydratase: 100841497.
  (R)-S-Lactoylglutathione <=> Methylglyoxal. (R)-S-Lactoylglutathione <=> Glutathione + Methylglyoxal (R02530, EC 4.4.1.5). Catalysed by lactoylglutathione lyase: 100825073, 100838011, 100839008, 100839089.

Compounds on the reference map, across all species
Pyruvate; Acetyl-CoA; Acetate; Oxaloacetate; Succinate; Formate; Thiamin diphosphate; Phosphoenolpyruvate; Malonyl-CoA; Acetaldehyde; Fumarate; (S)-Malate; (S)-Lactate; Acetyl phosphate; (R)-Lactate; Acetoacetyl-CoA; (S)-Lactaldehyde; Ethanol; Methylglyoxal; (R)-Lactaldehyde; (R)-2-Hydroxybutane-1,2,4-tricarboxylate; (R)-2-Ethylmalate; alpha-Isopropylmalate; Acetylenedicarboxylate; (R)-S-Lactoylglutathione; 2-Hydroxyethylenedicarboxylate; 2-(alpha-Hydroxyethyl)thiamine diphosphate; Acetyl adenylate; 2-Propylmalate; Enzyme N6-(lipoyl)lysine; Enzyme N6-(dihydrolipoyl)lysine; [Dihydrolipoyllysine-residue acetyltransferase] S-acetyldihydrolipoyllysine

Modules complete in this genome
  C4-dicarboxylic acid cycle, NADP - malic enzyme type (M00172)
  CAM (Crassulacean acid metabolism), dark (M00168)
  Pyruvate oxidation, pyruvate => acetyl-CoA (M00307)
  CAM (Crassulacean acid metabolism), light (M00169)

Related pathways
  Glycolysis / Gluconeogenesis; Citrate cycle (TCA cycle); Fatty acid biosynthesis; Alanine, aspartate and glutamate metabolism; Glycine, serine and threonine metabolism; Valine, leucine and isoleucine biosynthesis; Lysine biosynthesis; Glyoxylate and dicarboxylate metabolism; Propanoate metabolism; Butanoate metabolism; Nicotinate and nicotinamide metabolism
